Lysine biosynthesis - Mycolicibacterium celeriflavum
KEGG pathway mcee00300
Organism: Mycolicibacterium celeriflavum (Prokaryotes > Bacteria > Actinomycetota > Mycolicibacterium)
The steps and any description are KEGG's general ones. This genome's genes are matched to them by orthology.
Class: Metabolism > Amino acid metabolism

Lysine biosynthesis, succinyl-DAP pathway, aspartate => lysine (module M00016, complete in this genome):
Step 1: L-Aspartate => 4-Phospho-L-aspartate. ATP + L-Aspartate <=> ADP + 4-Phospho-L-aspartate (R00480, EC 2.7.2.4). Catalysed by aspartate kinase: ask (MCEL_35590).
Step 2: 4-Phospho-L-aspartate => L-Aspartate 4-semialdehyde. L-Aspartate 4-semialdehyde + Orthophosphate + NADP+ <=> 4-Phospho-L-aspartate + NADPH + H+ (R02291, EC 1.2.1.11). Catalysed by aspartate-semialdehyde dehydrogenase: asd (MCEL_35600).
Step 3: L-Aspartate 4-semialdehyde => (2S,4S)-4-Hydroxy-2,3,4,5-tetrahydrodipicolinate. L-Aspartate 4-semialdehyde + Pyruvate <=> (2S,4S)-4-Hydroxy-2,3,4,5-tetrahydrodipicolinate + H2O (R10147, EC 4.3.3.7). Catalysed by 4-hydroxy-tetrahydrodipicolinate synthase: dapA (MCEL_14030), MCEL_17760.
Step 4: (2S,4S)-4-Hydroxy-2,3,4,5-tetrahydrodipicolinate => 2,3,4,5-Tetrahydrodipicolinate. 2,3,4,5-Tetrahydrodipicolinate + NAD+ + H2O <=> (2S,4S)-4-Hydroxy-2,3,4,5-tetrahydrodipicolinate + NADH + H+ (R04198, EC 1.17.1.8). Catalysed by 4-hydroxy-tetrahydrodipicolinate reductase: dapB_3 (MCEL_14140), dapB_4 (MCEL_18010). Alternatively: 2,3,4,5-Tetrahydrodipicolinate + NADP+ + H2O <=> (2S,4S)-4-Hydroxy-2,3,4,5-tetrahydrodipicolinate + NADPH + H+ (R04199, EC 1.17.1.8). Catalysed by 4-hydroxy-tetrahydrodipicolinate reductase: dapB_3, dapB_4.
Step 5: 2,3,4,5-Tetrahydrodipicolinate => N-Succinyl-2-L-amino-6-oxoheptanedioate. Succinyl-CoA + 2,3,4,5-Tetrahydrodipicolinate + H2O <=> CoA + N-Succinyl-2-L-amino-6-oxoheptanedioate (R04365, EC 2.3.1.117). Catalysed by 2,3,4,5-tetrahydropyridine-2,6-dicarboxylate N-succinyltransferase: dapD (MCEL_45150).
Step 6: N-Succinyl-2-L-amino-6-oxoheptanedioate <=> N-Succinyl-LL-2,6-diaminoheptanedioate. N-Succinyl-LL-2,6-diaminoheptanedioate + 2-Oxoglutarate <=> N-Succinyl-2-L-amino-6-oxoheptanedioate + L-Glutamate (R04475, EC 2.6.1.17). Catalysed by acetylornithine/N-succinyldiaminopimelate aminotransferase: argD (MCEL_09420); N-succinyldiaminopimelate aminotransferase: MCEL_40160.
Step 7: N-Succinyl-LL-2,6-diaminoheptanedioate => LL-2,6-Diaminoheptanedioate. N-Succinyl-LL-2,6-diaminoheptanedioate + H2O <=> Succinate + LL-2,6-Diaminoheptanedioate (R02734, EC 3.5.1.18). Catalysed by succinyl-diaminopimelate desuccinylase: MCEL_25720, dapE (MCEL_45160).
Step 8: LL-2,6-Diaminoheptanedioate <=> meso-2,6-Diaminoheptanedioate (R02735, EC 5.1.1.7). Catalysed by diaminopimelate epimerase: dapF (MCEL_13510).
Step 9: meso-2,6-Diaminoheptanedioate => L-Lysine. meso-2,6-Diaminoheptanedioate <=> L-Lysine + CO2 (R00451, EC 4.1.1.20). Catalysed by diaminopimelate decarboxylase: lysA (MCEL_46280).

Further reactions:
* meso-2,6-Diaminoheptanedioate => UDP-N-acetylmuramoyl-L-alanyl-gamma-D-glutamyl-meso-2,6-diaminopimelate. ATP + UDP-N-acetylmuramoyl-L-alanyl-D-glutamate + meso-2,6-Diaminoheptanedioate <=> ADP + Orthophosphate + UDP-N-acetylmuramoyl-L-alanyl-gamma-D-glutamyl-meso-2,6-diaminopimelate (R02788, EC 6.3.2.13). Catalysed by UDP-N-acetylmuramoyl-L-alanyl-D-glutamate--2,6-diaminopimelate ligase: murE (MCEL_04390).
* UDP-N-acetylmuramoyl-L-alanyl-gamma-D-glutamyl-meso-2,6-diaminopimelate => UDP-N-acetylmuramoyl-L-alanyl-D-glutamyl-6-carboxy-L-lysyl-D-alanyl-D-alanine. ATP + UDP-N-acetylmuramoyl-L-alanyl-gamma-D-glutamyl-meso-2,6-diaminopimelate + D-Alanyl-D-alanine <=> ADP + Orthophosphate + UDP-N-acetylmuramoyl-L-alanyl-D-glutamyl-6-carboxy-L-lysyl-D-alanyl-D-alanine (R04617, EC 6.3.2.10). Catalysed by UDP-N-acetylmuramoyl-tripeptide--D-alanyl-D-alanine ligase: murF (MCEL_04400).
* L-Homoserine <=> L-Aspartate 4-semialdehyde. L-Homoserine + NAD+ <=> L-Aspartate 4-semialdehyde + NADH + H+ (R01773, EC 1.1.1.3). Catalysed by homoserine dehydrogenase: MCEL_46290.
* L-Homoserine <=> L-Aspartate 4-semialdehyde. L-Homoserine + NADP+ <=> L-Aspartate 4-semialdehyde + NADPH + H+ (R01775, EC 1.1.1.3). Catalysed by homoserine dehydrogenase: MCEL_46290.

Compounds on the reference map, across all species:
Acetyl-CoA; 2-Oxoglutarate; L-Lysine; L-Aspartate; L-Homoserine; 2-Oxoadipate; L-Aspartate 4-semialdehyde; N6-(L-1,3-Dicarboxypropyl)-L-lysine; LL-2,6-Diaminoheptanedioate; meso-2,6-Diaminoheptanedioate; L-2-Aminoadipate; (R)-2-Hydroxybutane-1,2,4-tricarboxylate; 4-Phospho-L-aspartate; L-2-Amino-6-oxoheptanedioate; 2,3,4,5-Tetrahydrodipicolinate; (Z)-But-1-ene-1,2,4-tricarboxylate; L-2-Aminoadipate 6-semialdehyde; N6-Acetyl-LL-2,6-diaminoheptanedioate; N-Succinyl-LL-2,6-diaminoheptanedioate; N-Succinyl-2-L-amino-6-oxoheptanedioate; UDP-N-acetylmuramoyl-L-alanyl-gamma-D-glutamyl-meso-2,6-diaminopimelate; UDP-N-acetylmuramoyl-L-alanyl-D-glutamyl-6-carboxy-L-lysyl-D-alanyl-D-alanine; alpha-Aminoadipoyl-S-acyl enzyme; N-Acetyl-L-2-amino-6-oxopimelate; L-2-Aminoadipate adenylate; Homoisocitrate; L-Pyrrolysine; LysW-gamma-L-alpha-aminoadipate; LysW-gamma-L-alpha-aminoadipyl 6-phosphate; LysW-gamma-L-alpha-aminoadipate 6-semialdehyde; LysW-gamma-L-lysine; (2S,4S)-4-Hydroxy-2,3,4,5-tetrahydrodipicolinate; (2R,3R)-3-Methylornithine; (2R,3R)-3-Methylornithinyl-N6-lysine; (2R,3R)-3-Methylglutamyl-5-semialdehyde-N6-lysine

Modules complete in this genome:
* Lysine biosynthesis, succinyl-DAP pathway, aspartate => lysine (M00016)

Related pathways:
* Glycolysis / Gluconeogenesis; Citrate cycle (TCA cycle); Alanine, aspartate and glutamate metabolism; Glycine, serine and threonine metabolism; Lysine degradation; Peptidoglycan biosynthesis; Pyruvate metabolism
